A KEGG organism pathway
Organism: Staphylococcus hyicus (Prokaryotes > Bacteria > Bacilli > Staphylococcus)
The steps and any description are KEGG's general ones. This genome's genes are matched to them by orthology.
Only part of this genome's gene assignments is listed here.

Reaction sequence 1
1. L-Valine <=> 3-Methyl-2-oxobutanoic acid. L-Valine + 2-Oxoglutarate <=> 3-Methyl-2-oxobutanoic acid + L-Glutamate (R01214, EC 2.6.1.42). Catalysed by branched-chain amino acid aminotransferase: ilvE (SHYC_10875).
2. 3-Methyl-2-oxobutanoic acid => 2-Dehydropantoate. 5,10-Methylenetetrahydrofolate + 3-Methyl-2-oxobutanoic acid + H2O <=> Tetrahydrofolate + 2-Dehydropantoate (R01226, EC 2.1.2.11). Catalysed by 3-methyl-2-oxobutanoate hydroxymethyltransferase: panB (SHYC_11580).
3. 2-Dehydropantoate <=> (R)-Pantoate. (R)-Pantoate + NADP+ <=> 2-Dehydropantoate + NADPH + H+ (R02472, EC 1.1.1.169). Catalysed by 2-dehydropantoate 2-reductase: apbA (SHYC_01460), panE (SHYC_11585).
4. New starting compound: L-Aspartate => beta-Alanine. L-Aspartate <=> beta-Alanine + CO2 (R00489, EC 4.1.1.11). Catalysed by aspartate 1-decarboxylase: panD (SHYC_11570).
5. (R)-Pantoate + beta-Alanine => Pantothenate. ATP + (R)-Pantoate + beta-Alanine <=> AMP + Diphosphate + Pantothenate (R02473, EC 6.3.2.1). Catalysed by pantoate--beta-alanine ligase: panC (SHYC_11575).

Reaction sequence 2
1. Pantothenate => D-4'-Phosphopantothenate. ATP + Pantothenate <=> ADP + D-4'-Phosphopantothenate (R03018, EC 2.7.1.33). Catalysed by type II pantothenate kinase: coaA (SHYC_03620).
2. D-4'-Phosphopantothenate => (R)-4'-Phosphopantothenoyl-L-cysteine. CTP + D-4'-Phosphopantothenate + L-Cysteine <=> CMP + Diphosphate + (R)-4'-Phosphopantothenoyl-L-cysteine (R04231, EC 6.3.2.5). Catalysed by phosphopantothenoylcysteine decarboxylase / phosphopantothenate---cysteine ligase: coaBC (SHYC_08370).
3. (R)-4'-Phosphopantothenoyl-L-cysteine => Pantetheine 4'-phosphate. (R)-4'-Phosphopantothenoyl-L-cysteine <=> Pantetheine 4'-phosphate + CO2 (R03269, EC 4.1.1.36). Catalysed by phosphopantothenoylcysteine decarboxylase / phosphopantothenate---cysteine ligase: coaBC.
4. Pantetheine 4'-phosphate <=> Dephospho-CoA. ATP + Pantetheine 4'-phosphate <=> Diphosphate + Dephospho-CoA (R03035, EC 2.7.7.3). Catalysed by pantetheine-phosphate adenylyltransferase: coaD (SHYC_08690).
5. Dephospho-CoA => CoA. ATP + Dephospho-CoA <=> ADP + CoA (R00130, EC 2.7.1.24). Catalysed by dephospho-CoA kinase: coaE (SHYC_06180).

Further reactions
  3-Aminopropanal => beta-Alanine. 3-Aminopropanal + NAD+ + H2O <=> beta-Alanine + NADH + H+ (R00904, EC 1.2.1.3). Catalysed by aldehyde dehydrogenase (NAD+): aldA (SHYC_02410), SHYC_03670.
  CoA + Apo-[acyl-carrier protein] => Acyl-carrier protein + Adenosine 3',5'-bisphosphate. CoA + Apo-[acyl-carrier protein] <=> Adenosine 3',5'-bisphosphate + Acyl-carrier protein (R01625, EC 2.7.8.7). Catalysed by holo-[acyl-carrier protein] synthase: acpS (SHYC_03905).
  Pyruvate => (S)-2-Acetolactate. (S)-2-Acetolactate + CO2 <=> 2 Pyruvate (R00226, EC 2.2.1.6). Catalysed by acetolactate synthase I/II/III large subunit: ilvB (SHYC_04015); acetolactate synthase I/III small subunit: ilvH (SHYC_04010).
  (S)-2-Acetolactate => (R)-2,3-Dihydroxy-3-methylbutanoate. (R)-2,3-Dihydroxy-3-methylbutanoate + NADP+ <=> (S)-2-Acetolactate + NADPH + H+ (R04439, EC 1.1.1.86). Catalysed by ketol-acid reductoisomerase: ilvC (SHYC_04005).
  (R)-2,3-Dihydroxy-3-methylbutanoate => 3-Methyl-2-oxobutanoic acid. (R)-2,3-Dihydroxy-3-methylbutanoate <=> 3-Methyl-2-oxobutanoic acid + H2O (R04441, EC 4.2.1.9). Catalysed by dihydroxy-acid dehydratase: ilvD (SHYC_04020).
  Pantetheine => Pantetheine 4'-phosphate. ATP + Pantetheine <=> ADP + Pantetheine 4'-phosphate (R02971, EC 2.7.1.33). Catalysed by type II pantothenate kinase: coaA.
  N-((R)-Pantothenoyl)-L-cysteine => (R)-4'-Phosphopantothenoyl-L-cysteine. ATP + N-((R)-Pantothenoyl)-L-cysteine <=> ADP + (R)-4'-Phosphopantothenoyl-L-cysteine (R04391, EC 2.7.1.33). Catalysed by type II pantothenate kinase: coaA.

The pathway described above: Pantothenate and CoA biosynthesis - Staphylococcus hyicus
KEGG pathway shu00770
Class: Metabolism > Metabolism of cofactors and vitamins

Modules complete in this genome
  Valine/isoleucine biosynthesis, pyruvate => valine / 2-oxobutanoate => isoleucine (M00019)
  Pantothenate biosynthesis, valine/L-aspartate => pantothenate (M00119)
  Coenzyme A biosynthesis, pantothenate => CoA (M00120)
